MapMan bin: Protein homeostasis > ubiquitin-proteasome system > N-degron pathways > Pro/N-degron pathway > GID ubiquitination complex > component GID8
Species: Zea mays
Database: MapMan bin assignment (PLAZA 5.0)
Identifier: 19.2.1.3.1.8
Parent bin: Protein homeostasis > ubiquitin-proteasome system > N-degron pathways > Pro/N-degron pathway > GID ubiquitination complex

Genes assigned to this bin (2):
- LOC103633279 (protein GID8 homolog)
- LOC100273042 (LisH and RanBPM domains containing protein)
